Organism: Algoriphagus chordae. Proteins placed by automatic annotation (unreviewed entries).

Sub-pathway: dimethylallyl diphosphate from (2E)-4-hydroxy-3-methylbutenyl diphosphate
Step 1 of 1: 4-hydroxy-3-methylbut-2-enyl diphosphate reductase (EC 1.17.7.4). Genes: ispH (LV85_04091, A0A2W7QEP8)
  isopentenyl diphosphate + 2 oxidized [2Fe-2S]-[ferredoxin] + H2O = (2E)-4-hydroxy-3-methylbut-2-enyl diphosphate + 2 reduced [2Fe-2S]-[ferredoxin] + 2 H(+) [RHEA:24488]
  dimethylallyl diphosphate + 2 oxidized [2Fe-2S]-[ferredoxin] + H2O = (2E)-4-hydroxy-3-methylbut-2-enyl diphosphate + 2 reduced [2Fe-2S]-[ferredoxin] + 2 H(+) [RHEA:24825]
Step 1 of 1: 4-hydroxy-3-methylbut-2-enyl diphosphate reductase (EC 1.17.7.4). Genes: ispH (LV85_01743, A0A2W7RR92)
  dimethylallyl diphosphate + 2 oxidized [2Fe-2S]-[ferredoxin] + H2O = (2E)-4-hydroxy-3-methylbut-2-enyl diphosphate + 2 reduced [2Fe-2S]-[ferredoxin] + 2 H(+) [RHEA:24825]
  isopentenyl diphosphate + 2 oxidized [2Fe-2S]-[ferredoxin] + H2O = (2E)-4-hydroxy-3-methylbut-2-enyl diphosphate + 2 reduced [2Fe-2S]-[ferredoxin] + 2 H(+) [RHEA:24488]

Pathway: dimethylallyl diphosphate biosynthesis (isoprenoid biosynthesis) in Algoriphagus chordae.
